Isopentenyl diphosphate biosynthesis via DXP pathway in Hallella bergensis DSM 17361

Class: Isoprenoid biosynthesis. Proteins placed by automatic annotation (unreviewed entries).

Sub-pathway: isopentenyl diphosphate from 1-deoxy-D-xylulose 5-phosphate
Step 1 of 6: 1-deoxy-D-xylulose-5-phosphate reductoisomerase (EC 1.1.1.267). Genes: dxr (HMPREF0645_0508, D1PU73)
  2-C-methyl-D-erythritol 4-phosphate + NADP(+) = 1-deoxy-D-xylulose 5-phosphate + NADPH + H(+) [RHEA:13717]
Step 2 of 6: 2-C-methyl-D-erythritol 4-phosphate cytidylyltransferase (EC 2.7.7.60). Genes: ispD (HMPREF0645_0526, D1PU91)
  2-C-methyl-D-erythritol 4-phosphate + CTP + H(+) = 4-CDP-2-C-methyl-D-erythritol + diphosphate [RHEA:13429]
Step 3 of 6: 4-(cytidine 5'-diphospho)-2-C-methyl-D-erythritol kinase (EC 2.7.1.148). Genes: ispE (HMPREF0645_2335, D1PZF0)
  4-CDP-2-C-methyl-D-erythritol + ATP = 4-CDP-2-C-methyl-D-erythritol 2-phosphate + ADP + H(+) [RHEA:18437]
Step 4 of 6: 2-C-methyl-D-erythritol 2,4-cyclodiphosphate synthase (EC 4.6.1.12). Genes: ispF (HMPREF0645_0521, D1PU86)
  4-CDP-2-C-methyl-D-erythritol 2-phosphate = 2-C-methyl-D-erythritol 2,4-cyclic diphosphate + CMP [RHEA:23864]
Step 5 of 6: (E)-4-hydroxy-3-methylbut-2-enyl-diphosphate synthase (flavodoxin) (EC 1.17.7.3). Genes: ispG (HMPREF0645_0290, D1PTK5)
  (2E)-4-hydroxy-3-methylbut-2-enyl diphosphate + oxidized [flavodoxin] + H2O + 2 H(+) = 2-C-methyl-D-erythritol 2,4-cyclic diphosphate + reduced [flavodoxin] [RHEA:43604]
Step 6 of 6: 4-hydroxy-3-methylbut-2-enyl diphosphate reductase (EC 1.17.7.4). Genes: ispH (HMPREF0645_2153, D1PYW8)
  dimethylallyl diphosphate + 2 oxidized [2Fe-2S]-[ferredoxin] + H2O = (2E)-4-hydroxy-3-methylbut-2-enyl diphosphate + 2 reduced [2Fe-2S]-[ferredoxin] + 2 H(+) [RHEA:24825]
  isopentenyl diphosphate + 2 oxidized [2Fe-2S]-[ferredoxin] + H2O = (2E)-4-hydroxy-3-methylbut-2-enyl diphosphate + 2 reduced [2Fe-2S]-[ferredoxin] + 2 H(+) [RHEA:24488]
